# Mismatch repair - Nannocystis punicea
KEGG pathway nann03430
Organism: Nannocystis punicea (Prokaryotes > Bacteria > Myxococcota > Nannocystis)
Derived from the reference map by orthology, which does not show that the pathway is active here.
Class: Genetic Information Processing > Replication and repair

[Genes]
  mutS (O0S08_20410): DNA mismatch repair protein MutS [K03555]
  O0S08_07985: UvrD-helicase domain-containing protein [K03657; EC 5.6.2.4]
  xseA (O0S08_41595): exodeoxyribonuclease VII large subunit [K03601; EC 3.1.11.6]
  xseB (O0S08_48840): exodeoxyribonuclease VII small subunit [K03602; EC 3.1.11.6]
  dnaE (O0S08_08770): DNA polymerase III subunit alpha [K02337; EC 2.7.7.7]
  O0S08_48985: 3'-5' exonuclease [K02342; EC 2.7.7.7]
